Pathway: Pyruvate metabolism - Corynebacterium deserti
KEGG pathway cdx00620
Organism: Corynebacterium deserti (Prokaryotes > Bacteria > Actinomycetota > Corynebacterium)
Projected from a reference pathway through KEGG orthologs, so not all of it need apply to this organism.
Class: Metabolism > Carbohydrate metabolism

Pyruvate oxidation, pyruvate => acetyl-CoA (module M00307, complete in this genome)
(1) Pyruvate + Thiamin diphosphate => 2-(alpha-Hydroxyethyl)thiamine diphosphate. Pyruvate + Thiamin diphosphate <=> 2-(alpha-Hydroxyethyl)thiamine diphosphate + CO2 (R00014, EC 1.2.4.1). Catalysed by pyruvate dehydrogenase E1 component: aceE (CDES_10175).
(2) 2-(alpha-Hydroxyethyl)thiamine diphosphate + Enzyme N6-(lipoyl)lysine <=> [Dihydrolipoyllysine-residue acetyltransferase] S-acetyldihydrolipoyllysine + Thiamin diphosphate (R03270, EC 1.2.4.1). Catalysed by pyruvate dehydrogenase E1 component: aceE.
(3) [Dihydrolipoyllysine-residue acetyltransferase] S-acetyldihydrolipoyllysine <=> Acetyl-CoA + Enzyme N6-(dihydrolipoyl)lysine. Acetyl-CoA + Enzyme N6-(dihydrolipoyl)lysine <=> CoA + [Dihydrolipoyllysine-residue acetyltransferase] S-acetyldihydrolipoyllysine (R02569, EC 2.3.1.12). Catalysed by pyruvate dehydrogenase E2 component (dihydrolipoyllysine-residue acetyltransferase): aceF (CDES_10005).
  Alternative to steps 1-3: Pyruvate => Acetyl-CoA. Pyruvate + CoA + NAD+ <=> Acetyl-CoA + CO2 + NADH + H+ (R00209, EC 1.2.1.104). Catalysed by pyruvate dehydrogenase E1 component: aceE; dihydrolipoyl dehydrogenase: lpd (CDES_02040); pyruvate dehydrogenase E2 component (dihydrolipoyllysine-residue acetyltransferase): aceF.
(4) Enzyme N6-(dihydrolipoyl)lysine <=> Enzyme N6-(lipoyl)lysine. Enzyme N6-(dihydrolipoyl)lysine + NAD+ <=> Enzyme N6-(lipoyl)lysine + NADH + H+ (R07618, EC 1.8.1.4). Catalysed by dihydrolipoyl dehydrogenase: lpd.

Phosphate acetyltransferase-acetate kinase pathway, acetyl-CoA => acetate (module M00579, complete in this genome)
(1) Acetyl-CoA <=> Acetyl phosphate. Acetyl-CoA + Orthophosphate <=> CoA + Acetyl phosphate (R00230, EC 2.3.1.8). Catalysed by phosphate acetyltransferase: pta (CDES_12395).
(2) Acetyl phosphate <=> Acetate. ATP + Acetate <=> ADP + Acetyl phosphate (R00315, EC 2.7.2.1). Catalysed by acetate kinase: ackA (CDES_12390).

CAM (Crassulacean acid metabolism), dark (module M00168, complete in this genome)
(1) Phosphoenolpyruvate + CO2 => Oxaloacetate. Orthophosphate + Oxaloacetate <=> H2O + Phosphoenolpyruvate + CO2 (R00345, EC 4.1.1.31). Catalysed by phosphoenolpyruvate carboxylase: ppc (CDES_07915).
(2) Oxaloacetate <=> (S)-Malate. (S)-Malate + NAD+ <=> Oxaloacetate + NADH + H+ (R00342, EC 1.1.1.37). Catalysed by malate dehydrogenase: mdh (CDES_10830).

Further reactions
  Phosphoenolpyruvate => Pyruvate. ATP + Pyruvate <=> ADP + Phosphoenolpyruvate (R00200, EC 2.7.1.40). Catalysed by pyruvate kinase: pyk (CDES_09400), CDES_13165.
  Acetyl phosphate => Acetate. Acetyl phosphate + H2O <=> Acetate + Orthophosphate (R00317, EC 3.6.1.7). Catalysed by acylphosphatase: CDES_09315.
  Acetyl-CoA => Acetoacetyl-CoA. 2 Acetyl-CoA <=> CoA + Acetoacetyl-CoA (R00238, EC 2.3.1.9). Catalysed by acetyl-CoA C-acetyltransferase: CDES_05705, CDES_10880, thlA (CDES_13950).
  Acetyl-CoA => (S)-Malate. (S)-Malate + CoA <=> Acetyl-CoA + H2O + Glyoxylate (R00472, EC 2.3.3.9). Catalysed by malate synthase: glcB (CDES_10585).
  (S)-Malate <=> Pyruvate. (S)-Malate + NAD+ <=> Pyruvate + CO2 + NADH + H+ (R00214, EC 1.1.1.38). Catalysed by malate dehydrogenase (oxaloacetate-decarboxylating): CDES_13625.
  Pyruvate => Oxaloacetate. ATP + Pyruvate + HCO3- <=> ADP + Orthophosphate + Oxaloacetate (R00344, EC 6.4.1.1). Catalysed by pyruvate carboxylase: pyc (CDES_03520).
  Pyruvate => Acetate. Pyruvate + Ubiquinone + H2O <=> Acetate + Ubiquinol + CO2 (R03145, EC 1.2.5.1). Catalysed by pyruvate dehydrogenase (quinone): poxB (CDES_11870).
  Acetate <=> Acetyl-CoA. Succinyl-CoA + Acetate <=> Acetyl-CoA + Succinate (R10343, EC 2.8.3.18). Catalysed by succinyl-CoA:acetate CoA-transferase: cat1 (CDES_11675).
  Acetyl-CoA => Malonyl-CoA. ATP + Acetyl-CoA + HCO3- <=> ADP + Orthophosphate + Malonyl-CoA (R00742, EC 6.4.1.2). Catalysed by acetyl-CoA/propionyl-CoA/long-chain acyl-CoA carboxylase, biotin carboxylase, biotin carboxyl carrier protein: bccA (CDES_03545).
  Acetyl-CoA <=> Acetate. Acetyl-CoA + Propanoate <=> Acetate + Propanoyl-CoA (R00928, EC 2.8.3.1). Catalysed by propionate CoA-transferase: CDES_13945.
  Acetyl-CoA => alpha-Isopropylmalate. alpha-Isopropylmalate + CoA <=> Acetyl-CoA + 3-Methyl-2-oxobutanoic acid + H2O (R01213, EC 2.3.3.13). Catalysed by 2-isopropylmalate synthase: leuA (CDES_01355).
  Pyruvate <=> (R)-Lactate. (R)-Lactate + Quinone <=> Pyruvate + Hydroquinone (R11591, EC 1.1.5.12). Catalysed by D-lactate dehydrogenase (quinone): dld (CDES_00665).
  (R)-Lactate <=> Pyruvate. (R)-Lactate + NAD+ <=> Pyruvate + NADH + H+ (R00704, EC 1.1.1.28). Catalysed by D-lactate dehydrogenase (quinone): dld.
  Phosphoenolpyruvate => Pyruvate. Nucleoside triphosphate + Pyruvate <=> NDP + Phosphoenolpyruvate (R02320, EC 2.7.1.40). Catalysed by pyruvate kinase: pyk, CDES_13165.
  Oxaloacetate <=> Phosphoenolpyruvate. GTP + Oxaloacetate <=> GDP + Phosphoenolpyruvate + CO2 (R00431, EC 4.1.1.32). Catalysed by phosphoenolpyruvate carboxykinase (GTP): pckG (CDES_12870).
  Oxaloacetate <=> Phosphoenolpyruvate. ITP + Oxaloacetate <=> IDP + Phosphoenolpyruvate + CO2 (R00726, EC 4.1.1.32). Catalysed by phosphoenolpyruvate carboxykinase (GTP): pckG.
  (S)-Malate <=> Fumarate. (S)-Malate <=> Fumarate + H2O (R01082, EC 4.2.1.2). Catalysed by fumarate hydratase, class II: fumC (CDES_04915).
  (S)-Malate <=> Oxaloacetate. (S)-Malate + FAD <=> Oxaloacetate + FADH2 (R01257, EC 1.1.5.4). Catalysed by malate dehydrogenase (quinone): mqo (CDES_08975).
  (S)-Lactate => Pyruvate. (S)-Lactate + 2 Ferricytochrome c <=> Pyruvate + 2 Ferrocytochrome c + 2 H+ (R00196, EC 1.1.2.3). Catalysed by L-lactate dehydrogenase (cytochrome): lldD (CDES_13210).
  (S)-Lactate <=> Pyruvate. (S)-Lactate + NAD+ <=> Pyruvate + NADH + H+ (R00703, EC 1.1.1.27). Catalysed by L-lactate dehydrogenase: ldh (CDES_13170).
  Ethanol <=> Acetaldehyde. Ethanol + NADP+ <=> Acetaldehyde + NADPH + H+ (R00746, EC 1.1.1.2). Catalysed by alcohol dehydrogenase (NADP+): adhA (CDES_01805).
  Acetaldehyde <=> Acetate. Acetaldehyde + NADP+ + H2O <=> Acetate + NADPH + H+ (R00711, EC 1.2.1.-). Catalysed by aldehyde dehydrogenase: aldA (CDES_12545).
  Ethanol <=> Acetaldehyde. Ethanol + NAD+ <=> Acetaldehyde + NADH + H+ (R00754, EC 1.1.1.1). Catalysed by alcohol dehydrogenase, propanol-preferring: adh (CDES_12580).
  (R)-S-Lactoylglutathione => (R)-Lactate. (R)-S-Lactoylglutathione + H2O <=> Glutathione + (R)-Lactate (R01736, EC 3.1.2.6). Catalysed by hydroxyacylglutathione hydrolase: CDES_08240.

Compounds on the reference map, across all species
Pyruvate; Acetyl-CoA; Acetate; Oxaloacetate; Succinate; Formate; Thiamin diphosphate; Phosphoenolpyruvate; Malonyl-CoA; Acetaldehyde; Fumarate; (S)-Malate; (S)-Lactate; Acetyl phosphate; (R)-Lactate; Acetoacetyl-CoA; (S)-Lactaldehyde; Ethanol; Methylglyoxal; (R)-Lactaldehyde; (R)-2-Hydroxybutane-1,2,4-tricarboxylate; (R)-2-Ethylmalate; alpha-Isopropylmalate; Acetylenedicarboxylate; (R)-S-Lactoylglutathione; 2-Hydroxyethylenedicarboxylate; 2-(alpha-Hydroxyethyl)thiamine diphosphate; Acetyl adenylate; 2-Propylmalate; Enzyme N6-(lipoyl)lysine; Enzyme N6-(dihydrolipoyl)lysine; [Dihydrolipoyllysine-residue acetyltransferase] S-acetyldihydrolipoyllysine

Modules complete in this genome
  Phosphate acetyltransferase-acetate kinase pathway, acetyl-CoA => acetate (M00579)
  CAM (Crassulacean acid metabolism), dark (M00168)
  Pyruvate oxidation, pyruvate => acetyl-CoA (M00307)

Related pathways
  Glycolysis / Gluconeogenesis; Citrate cycle (TCA cycle); Fatty acid biosynthesis; Alanine, aspartate and glutamate metabolism; Glycine, serine and threonine metabolism; Valine, leucine and isoleucine biosynthesis; Lysine biosynthesis; Glyoxylate and dicarboxylate metabolism; Propanoate metabolism; Butanoate metabolism; Nicotinate and nicotinamide metabolism
